Pyrimidine catabolism in Proteus vulgaris CSUR P1867
Subsystem of AGORA2 Proteus vulgaris CSUR P1867, a genome-scale metabolic model of Proteus vulgaris CSUR P1867, version 2.01. It holds 12 reactions and 8 genes.
Reactions are grouped by the subsystem they have in other AGORA2 strains.

1. Cytosine Deaminase (CSND), EC 3.5.4.1
   cytosine + H2O + H+ → Ammonium + uracil  (cytoplasm)
   Genes: Proteus_vulgaris_CSUR_P1867__.RAST.CDS.2178
   Rhea 20608; KEGG R00974; MetaNetX MNXR96927

2. Pyrimidine-Nucleoside Phosphorylase (Uracil) (PYNP2r), EC 2.4.2.2, 2.4.2.3
   phosphate + Uridine ⇌ alpha-D-Ribose 1-phosphate + uracil  (cytoplasm)
   Genes: Proteus_vulgaris_CSUR_P1867__.RAST.CDS.2744
   Rhea 24391; KEGG R01876; MetaNetX MNXR103377

3. DUTP Diphosphatase (DUTPDP), EC 3.6.1.-, 3.6.1.23, 3.6.1.9
   dUTP + H2O → dUMP + H+ + Diphosphate  (cytoplasm)
   Genes: Proteus_vulgaris_CSUR_P1867__.RAST.CDS.3020
   Rhea 10251; KEGG R02100; MetaNetX MNXR97822

4. 5-Nucleotidase (dUMP) (NTD1), EC 3.1.3.5, 3.1.3.89
   dUMP + H2O → Deoxyuridine + phosphate  (cytoplasm)
   Genes: Proteus_vulgaris_CSUR_P1867__.RAST.CDS.3386 or Proteus_vulgaris_CSUR_P1867__.RAST.CDS.1668 or Proteus_vulgaris_CSUR_P1867__.RAST.CDS.3432
   Rhea 29358; KEGG R02102; MetaNetX MNXR102028

5. 5-Methylcytosine aminohydrolase (MCSNAH1r), EC 3.5.4.1
   5-Methylcytosine + H2O + H+ → Ammonium + Thymine  (cytoplasm)
   Genes: Proteus_vulgaris_CSUR_P1867__.RAST.CDS.2178
   MetaNetX MNXR83288

6. Thymidine Phosphorylase (TMDPP), EC 2.4.2.2, 2.4.2.4
   phosphate + Thymidine ⇌ 2-Deoxy-D-ribose 1-phosphate + Thymine  (cytoplasm)
   Genes: Proteus_vulgaris_CSUR_P1867__.RAST.CDS.2543
   KEGG R01570; MetaNetX MNXR104887

7. 5-Nucleotidase (UMP) (NTD2), EC 3.1.3.5
   H2O + UMP → phosphate + Uridine  (cytoplasm)
   Genes: Proteus_vulgaris_CSUR_P1867__.RAST.CDS.3386 or Proteus_vulgaris_CSUR_P1867__.RAST.CDS.1668
   Rhea 29362; KEGG R00963; MetaNetX MNXR102032

8. 5-Nucleotidase (dCMP) (NTD3), EC 3.1.3.5, 3.1.3.89
   dCMP + H2O → Deoxycytidine + phosphate  (cytoplasm)
   Genes: Proteus_vulgaris_CSUR_P1867__.RAST.CDS.1668 or Proteus_vulgaris_CSUR_P1867__.RAST.CDS.3386
   Rhea 29366; KEGG R01664; MetaNetX MNXR102033

9. Deoxycytidine Deaminase (DCYTD), EC 3.5.4.5
   Deoxycytidine + H2O + H+ → Deoxyuridine + Ammonium  (cytoplasm)
   Genes: Proteus_vulgaris_CSUR_P1867__.RAST.CDS.502
   Rhea 13436; KEGG R02485; MetaNetX MNXR97207

10. 5-Nucleotidase (CMP) (NTD4), EC 3.1.3.5, 3.1.3.91
   CMP + H2O → Cytidine + phosphate  (cytoplasm)
   Genes: Proteus_vulgaris_CSUR_P1867__.RAST.CDS.3386 or Proteus_vulgaris_CSUR_P1867__.RAST.CDS.1668
   Rhea 29370; KEGG R00511; MetaNetX MNXR102034

11. Cytidine Deaminase (CYTD), EC 3.5.4.5
   Cytidine + H2O + H+ → Ammonium + Uridine  (cytoplasm)
   Genes: Proteus_vulgaris_CSUR_P1867__.RAST.CDS.502
   Rhea 16072; KEGG R01878; MetaNetX MNXR97039

12. 5-Nucleotidase (dTMP) (NTD5), EC 3.1.3.35, 3.1.3.5, 3.1.3.89
   dTMP + H2O → phosphate + Thymidine  (cytoplasm)
   Genes: Proteus_vulgaris_CSUR_P1867__.RAST.CDS.3386 or Proteus_vulgaris_CSUR_P1867__.RAST.CDS.1668
   Rhea 11083; KEGG R01569; MetaNetX MNXR102035